molybdenum cofactor biosynthesis in Vibrio splendidus
Subsystem of Vibrio_splendidus_S52_bc47__testmultiplegenomes_RAST_fbamodel_SEED_model (TheMEMOLab/SalmonMicrobialGenomeAtlas_SMGA), a genome-scale metabolic model of Vibrio splendidus. It holds 5 reactions and 7 genes.
The model file names no subsystems; reactions are grouped by the subsystem or pathway that their identifiers have in BiGG, VMH, KEGG or MetaCyc, so a group may be only a fragment of its pathway.

reaction | equation | compartment | EC | gene rule | PMID
rxn21729_c0: adenylyltransferase and sulfurtransferase MOCS3 | PPi + Carboxyadenylated-MPT-synthases => ATP + MPT Synthases | cytosol_0 | 2.7.7.80 | Vibrio_splendidus_S52_bc47__testmultiplegenomes.RAST.CDS.3729 or Vibrio_splendidus_S52_bc47__testmultiplegenomes.RAST.CDS.1114 | -
rxn24830_c0: thiocarboxylated molybdopterin synthase cyclic pyranopterin monophosphate sulfurtransferase | Molybdopterin + 2 MPT Synthases => H2O + 8-amino-2,12,12-trihydroxy-4,4a,5a,6,9,10,11,11a,12,12a-decahydro-[1,3,2]dioxaphosphinino[4',5':5,6]pyrano[3,2-g]pteridine 2-oxide + 2 Thiocarboxylated-MPT-synthases | cytosol_0 | 2.8.1.12 | Vibrio_splendidus_S52_bc47__testmultiplegenomes.RAST.CDS.2023 | -
rxn45996_c0 | H2O + (8S)-3',8-cyclo-7,8-dihydroguanosine 5'-triphosphate <=> PPi + 8-amino-2,12,12-trihydroxy-4,4a,5a,6,9,10,11,11a,12,12a-decahydro-[1,3,2]dioxaphosphinino[4',5':5,6]pyrano[3,2-g]pteridine 2-oxide | cytosol_0 | 4.6.1.17 | Vibrio_splendidus_S52_bc47__testmultiplegenomes.RAST.CDS.2021 | -
rxn45425_c0 | S-Adenosyl-L-methionine + GTP + A(H2) <=> L-Methionine + H+ + 5'-Deoxyadenosine + an oxidized electron carrier + (8S)-3',8-cyclo-7,8-dihydroguanosine 5'-triphosphate | cytosol_0 | 4.1.99.22 | Vibrio_splendidus_S52_bc47__testmultiplegenomes.RAST.CDS.2019 | -
rxn16583_c0: adenylyl molybdopterin molybdate molybdate transferase AMP forming | H+ + Molybdate + 5'-O-{[({[(5aR,8R,9aR)-2-amino-4-oxo-6-sulfanyl-7-sulfido-3,5,5a,8,9a,10-hexahydro-4H-pyrano[3,2-g]pteridin-8-yl]methoxy}phosphinato)oxy]phosphinato}adenosine => H2O + AMP + Mo-molybdopterin | cytosol_0 | 2.10.1.1 | Vibrio_splendidus_S52_bc47__testmultiplegenomes.RAST.CDS.3728 or Vibrio_splendidus_S52_bc47__testmultiplegenomes.RAST.CDS.2560 | -